NAD(+) biosynthesis in Qiania dongpingensis

Class: Cofactor biosynthesis. Proteins placed by automatic annotation (unreviewed entries).

Sub-pathway: nicotinate D-ribonucleotide from nicotinate
Step 1 of 1: nicotinate phosphoribosyltransferase (EC 6.3.4.21). Genes: H9Q78_07325 (A0A7G9G0H5)
  5-phospho-alpha-D-ribose 1-diphosphate + nicotinate + ATP + H2O = nicotinate beta-D-ribonucleotide + ADP + phosphate + diphosphate [RHEA:36163]

Sub-pathway: deamido-NAD(+) from nicotinate D-ribonucleotide
Step 1 of 1: nicotinate-nucleotide adenylyltransferase (EC 2.7.7.18). Genes: nadD (H9Q78_01060, A0A7G9G4R1)
  nicotinate beta-D-ribonucleotide + ATP + H(+) = deamido-NAD(+) + diphosphate [RHEA:22860]

Sub-pathway: NAD(+) from deamido-NAD(+) (L-Gln route)
Step 1 of 1: NAD(+) synthase (glutamine-hydrolyzing) (EC 6.3.5.1). Genes: nadE (H9Q78_04895, A0A7G9G6P1)
  deamido-NAD(+) + L-glutamine + ATP + H2O = L-glutamate + AMP + diphosphate + NAD(+) + H(+) [RHEA:24384]
